# Homologous recombination - Barnesiella viscericola
KEGG pathway bvs03440
Organism: Barnesiella viscericola (Prokaryotes > Bacteria > Bacteroidota > Barnesiella)
Projected from a reference pathway through KEGG orthologs, so not all of it need apply to this organism.
Only part of this genome's gene assignments is listed here.
Class: Genetic Information Processing > Replication and repair

Homologous recombination (HR) is essential for the accurate repair of DNA double-strand breaks (DSBs), potentially lethal lesions. HR takes place in the late S-G2 phase of the cell cycle and involves the generation of a single-stranded region of DNA, followed by strand invasion, formation of a Holliday junction, DNA synthesis using the intact strand as a template, branch migration and resolution. It is investigated that RecA/Rad51 family proteins play a central role. The breast cancer susceptibility protein Brca2 and the RecQ helicase BLM (Bloom syndrome mutated) are tumor suppressors that maintain genome integrity, at least in part, through HR.

Genes
- BARVI_07215: polynucleotide phosphorylase [K00962; EC 2.7.7.8]
- BARVI_03090: Holliday junction resolvase [K01159; EC 3.1.21.10]
- BARVI_02850: replicative DNA helicase [K02314; EC 5.6.2.3]
- BARVI_01855: DNA primase [K02316; EC 2.7.7.101]
- BARVI_07320: DNA polymerase I [K02335; EC 2.7.7.7]
- BARVI_08730: DNA polymerase III subunit alpha [K02337; EC 2.7.7.7]
- BARVI_03300: DNA polymerase III subunit beta [K02338; EC 2.7.7.7]
- BARVI_01070: DNA polymerase III subunit delta [K02340; EC 2.7.7.7]
- BARVI_02740: DNA polymerase III subunit delta [K02341; EC 2.7.7.7]
- BARVI_03295: DNA polymerase III subunit epsilon [K02342; EC 2.7.7.7]
- BARVI_05875: exonuclease [K02342; EC 2.7.7.7]
- BARVI_05985: DNA polymerase III subunit gamma/tau [K02343; EC 2.7.7.7]
- BARVI_01545: DNA topoisomerase III [K03169; EC 5.6.2.1]
- BARVI_10515: DNA topoisomerase I [K03169; EC 5.6.2.1]
- BARVI_12445: DNA topoisomerase I [K03169; EC 5.6.2.1]
- ruvB (BARVI_06945): Holliday junction DNA helicase RuvB [K03551; EC 5.6.2.4]
- BARVI_01150: ATP-dependent DNA helicase RecQ [K03654; EC 5.6.2.4]
- BARVI_12875: ATP-dependent DNA helicase RecQ [K03654; EC 5.6.2.4]
- BARVI_03745: hypothetical protein [K03655; EC 5.6.2.4]
- BARVI_09720: ATP-dependent DNA helicase RecG [K03655; EC 5.6.2.4]
- BARVI_02470: ATP-dependent DNA helicase [K03657; EC 5.6.2.4]
- BARVI_02640: hypothetical protein [K03657; EC 5.6.2.4]
- BARVI_09750: primosomal protein N' [K04066; EC 5.6.2.4]
- BARVI_10705: ATP-dependent helicase [K16898; EC 5.6.2.4, 3.1.-.-]
